Glutamate metabolism in Lelliottia amnigena
Subsystem of Lelliottia_amnigena_S37_bc37_testmultiplegenomes (TheMEMOLab/SalmonMicrobialGenomeAtlas_SMGA), a genome-scale metabolic model of Lelliottia amnigena. It holds 9 reactions and 31 genes.

1. glutamate racemase (GLUR), EC 5.1.1.3
   D-Glutamate <-> L-glutamate  (cytosol)
   Genes: Lelliottia_amnigena_S37_bc37__testmultiplegenomes.RAST.CDS.1887

2. 4-aminobutyrate transaminase (ABTAr)
   4-Aminobutanoate + 2-Oxoglutarate <-> L-glutamate + Succinic semialdehyde  (cytosol)
   Genes: Lelliottia_amnigena_S37_bc37__testmultiplegenomes.RAST.CDS.2190

3. L-Alanine Transaminase (ALATA_L), EC 2.6.1.2
   2-Oxoglutarate + L-alanine <-> L-glutamate + Pyruvate  (cytosol)
   Genes: Lelliottia_amnigena_S37_bc37__testmultiplegenomes.RAST.CDS.5133 or (Lelliottia_amnigena_S37_bc37__testmultiplegenomes.RAST.CDS.5058 or Lelliottia_amnigena_S37_bc37__testmultiplegenomes.RAST.CDS.5057)

4. Glutamine Synthetase (GLNS), EC 6.3.1.2
   ATP + L-glutamate + Ammonium -> ADP + L-glutamine + H+ + phosphate  (cytosol)
   Genes: Lelliottia_amnigena_S37_bc37__testmultiplegenomes.RAST.CDS.1753

5. glutaminase (GLUN), EC 1.4.1.13, 1.4.7.1, 3.5.1.2
   L-glutamine + H2O -> L-glutamate + Ammonium  (cytosol)
   Genes: (Lelliottia_amnigena_S37_bc37__testmultiplegenomes.RAST.CDS.3586 or Lelliottia_amnigena_S37_bc37__testmultiplegenomes.RAST.CDS.3585 or Lelliottia_amnigena_S37_bc37__testmultiplegenomes.RAST.CDS.3584) or (Lelliottia_amnigena_S37_bc37__testmultiplegenomes.RAST.CDS.776 or Lelliottia_amnigena_S37_bc37__testmultiplegenomes.RAST.CDS.775 or Lelliottia_amnigena_S37_bc37__testmultiplegenomes.RAST.CDS.777) or (Lelliottia_amnigena_S37_bc37__testmultiplegenomes.RAST.CDS.779 or Lelliottia_amnigena_S37_bc37__testmultiplegenomes.RAST.CDS.778)

6. glutamate dehydrogenase (NADP) (GLUDy), EC 1.4.1.13, 1.4.1.3, 1.4.1.4
   L-glutamate + H2O + NADP+ <-> 2-Oxoglutarate + H+ + NADPH + Ammonium  (cytosol)
   Genes: (Lelliottia_amnigena_S37_bc37__testmultiplegenomes.RAST.CDS.2523 or Lelliottia_amnigena_S37_bc37__testmultiplegenomes.RAST.CDS.2520 or Lelliottia_amnigena_S37_bc37__testmultiplegenomes.RAST.CDS.2525 or Lelliottia_amnigena_S37_bc37__testmultiplegenomes.RAST.CDS.2516 or Lelliottia_amnigena_S37_bc37__testmultiplegenomes.RAST.CDS.2517 or Lelliottia_amnigena_S37_bc37__testmultiplegenomes.RAST.CDS.2524 or Lelliottia_amnigena_S37_bc37__testmultiplegenomes.RAST.CDS.2519 or Lelliottia_amnigena_S37_bc37__testmultiplegenomes.RAST.CDS.2518 or Lelliottia_amnigena_S37_bc37__testmultiplegenomes.RAST.CDS.2522 or Lelliottia_amnigena_S37_bc37__testmultiplegenomes.RAST.CDS.2521 or Lelliottia_amnigena_S37_bc37__testmultiplegenomes.RAST.CDS.2526) or (Lelliottia_amnigena_S37_bc37__testmultiplegenomes.RAST.CDS.2514 or Lelliottia_amnigena_S37_bc37__testmultiplegenomes.RAST.CDS.2515) or (Lelliottia_amnigena_S37_bc37__testmultiplegenomes.RAST.CDS.2893 or Lelliottia_amnigena_S37_bc37__testmultiplegenomes.RAST.CDS.2894 or Lelliottia_amnigena_S37_bc37__testmultiplegenomes.RAST.CDS.2892)

7. L-Glutamate:NADP+ oxidoreductase (transaminating) (GLUOX)
   2 L-glutamate + NADP+ <-> 2-Oxoglutarate + L-glutamine + H+ + NADPH  (cytosol)
   Genes: (Lelliottia_amnigena_S37_bc37__testmultiplegenomes.RAST.CDS.2518 or Lelliottia_amnigena_S37_bc37__testmultiplegenomes.RAST.CDS.2519 or Lelliottia_amnigena_S37_bc37__testmultiplegenomes.RAST.CDS.2516 or Lelliottia_amnigena_S37_bc37__testmultiplegenomes.RAST.CDS.2517 or Lelliottia_amnigena_S37_bc37__testmultiplegenomes.RAST.CDS.2524 or Lelliottia_amnigena_S37_bc37__testmultiplegenomes.RAST.CDS.2521 or Lelliottia_amnigena_S37_bc37__testmultiplegenomes.RAST.CDS.2522 or Lelliottia_amnigena_S37_bc37__testmultiplegenomes.RAST.CDS.2526 or Lelliottia_amnigena_S37_bc37__testmultiplegenomes.RAST.CDS.2520 or Lelliottia_amnigena_S37_bc37__testmultiplegenomes.RAST.CDS.2523 or Lelliottia_amnigena_S37_bc37__testmultiplegenomes.RAST.CDS.2525) and (Lelliottia_amnigena_S37_bc37__testmultiplegenomes.RAST.CDS.2514 or Lelliottia_amnigena_S37_bc37__testmultiplegenomes.RAST.CDS.2515)

8. (S)-1-pyrroline-5-carboxylate:NADP+ oxidoreductase (P5CDy)
   1-Pyrroline-5-carboxylate + 2 H2O + NADP+ <-> L-glutamate + H+ + NADPH  (cytosol)
   Genes: Lelliottia_amnigena_S37_bc37__testmultiplegenomes.RAST.CDS.6699

9. 1-pyrroline-5-carboxylate dehydrogenase (PUTA3), EC 1.2.1.88, 1.5.1.12
   L-Glutamate 5-semialdehyde + H2O + NAD+ -> L-glutamate + 2 H+ + NADH  (cytosol)
   Genes: Lelliottia_amnigena_S37_bc37__testmultiplegenomes.RAST.CDS.6699

Genes: Lelliottia_amnigena_S37_bc37__testmultiplegenomes.RAST.CDS.2190, Lelliottia_amnigena_S37_bc37__testmultiplegenomes.RAST.CDS.5133, Lelliottia_amnigena_S37_bc37__testmultiplegenomes.RAST.CDS.5058, Lelliottia_amnigena_S37_bc37__testmultiplegenomes.RAST.CDS.5057, Lelliottia_amnigena_S37_bc37__testmultiplegenomes.RAST.CDS.1753, Lelliottia_amnigena_S37_bc37__testmultiplegenomes.RAST.CDS.2523, Lelliottia_amnigena_S37_bc37__testmultiplegenomes.RAST.CDS.2520, Lelliottia_amnigena_S37_bc37__testmultiplegenomes.RAST.CDS.2525, Lelliottia_amnigena_S37_bc37__testmultiplegenomes.RAST.CDS.2516, Lelliottia_amnigena_S37_bc37__testmultiplegenomes.RAST.CDS.2517, Lelliottia_amnigena_S37_bc37__testmultiplegenomes.RAST.CDS.2524, Lelliottia_amnigena_S37_bc37__testmultiplegenomes.RAST.CDS.2519, Lelliottia_amnigena_S37_bc37__testmultiplegenomes.RAST.CDS.2518, Lelliottia_amnigena_S37_bc37__testmultiplegenomes.RAST.CDS.2522, Lelliottia_amnigena_S37_bc37__testmultiplegenomes.RAST.CDS.2521, Lelliottia_amnigena_S37_bc37__testmultiplegenomes.RAST.CDS.2526, Lelliottia_amnigena_S37_bc37__testmultiplegenomes.RAST.CDS.2514, Lelliottia_amnigena_S37_bc37__testmultiplegenomes.RAST.CDS.2515, Lelliottia_amnigena_S37_bc37__testmultiplegenomes.RAST.CDS.2893, Lelliottia_amnigena_S37_bc37__testmultiplegenomes.RAST.CDS.2894, Lelliottia_amnigena_S37_bc37__testmultiplegenomes.RAST.CDS.2892, Lelliottia_amnigena_S37_bc37__testmultiplegenomes.RAST.CDS.3586, Lelliottia_amnigena_S37_bc37__testmultiplegenomes.RAST.CDS.3585, Lelliottia_amnigena_S37_bc37__testmultiplegenomes.RAST.CDS.3584, Lelliottia_amnigena_S37_bc37__testmultiplegenomes.RAST.CDS.776, Lelliottia_amnigena_S37_bc37__testmultiplegenomes.RAST.CDS.775, Lelliottia_amnigena_S37_bc37__testmultiplegenomes.RAST.CDS.777, Lelliottia_amnigena_S37_bc37__testmultiplegenomes.RAST.CDS.779, Lelliottia_amnigena_S37_bc37__testmultiplegenomes.RAST.CDS.778, Lelliottia_amnigena_S37_bc37__testmultiplegenomes.RAST.CDS.1887, Lelliottia_amnigena_S37_bc37__testmultiplegenomes.RAST.CDS.6699